# RNA processing > messenger ribonucleoparticle (mRNP) export > TREX-2 mRNP trafficking complex > centrin component CEN1/2

Organism: Lotus japonicus
Source: MapMan bin assignment (PLAZA 5.0)

Genes assigned to this bin (1):
- Lj2g0006728

Identifier: 16.10.2.3
Parent bin: RNA processing > messenger ribonucleoparticle (mRNP) export > TREX-2 mRNP trafficking complex
